UMP biosynthesis via salvage pathway in Penicillium nalgiovense

Class: Pyrimidine metabolism. Proteins placed by automatic annotation (unreviewed entries).

Sub-pathway: UMP from uridine
Step 1 of 1: uridine/cytidine kinase (EC 2.7.1.48). Genes: PENNAL_c0001G06050 (A0A1V6Z8X1)
  cytidine + ATP = CMP + ADP + H(+) [RHEA:24674]
  uridine + ATP = UMP + ADP + H(+) [RHEA:16825]
